One subsystem of EMBL GEMs Eubacterium coprostanoligenes ATCC 51222, a genome-scale metabolic model of Eubacterium coprostanoligenes ATCC 51222: 6 reactions and 5 genes.
The model file names no subsystems; reactions are grouped by the subsystem or pathway that their identifiers have in BiGG, VMH, KEGG or MetaCyc, so a group may be only a fragment of its pathway.

1. Alanine racemase, EC 5.1.1.1
   L-Alanine <-> D-Alanine  (cytosol)
   Genes: WP_078767685.1

2. L-alanine transaminase, EC 2.6.1.2
   2-Oxoglutarate + L-Alanine <-> L-Glutamate + Pyruvate  (cytosol)
   Genes: WP_078768512.1

3. E L-alanine-alpha-keto acid aminotransferase, EC 2.6.1.12
   L-Alanine + Oxaloacetate <-> L-Aspartate + Pyruvate  (cytosol)

4. Asparagine synthase (glutamine-hydrolysing), EC 6.3.5.4
   L-Aspartate + ATP + L-Glutamine + H2O -> AMP + L-Asparagine + L-Glutamate + H+ + Diphosphate  (cytosol)
   Genes: WP_078769089.1

5. L-asparaginase, EC 3.5.1.38
   L-Asparagine + H2O -> L-Aspartate + Ammonium  (cytosol)
   Genes: WP_078769049.1

6. Aspartate semialdehyde dehydrogenase  irreversible, EC 1.2.1.11
   4-Phospho-L-aspartate + H+ + NADPH -> L-Aspartate 4-semialdehyde + NADP+ + Phosphate  (cytosol)
   Genes: WP_078768486.1

Subsystem: Alanine and Aspartate Metabolism